# Bacterial invasion of epithelial cells - Sander vitreus (walleye)
KEGG pathway svit05100
Organism: Sander vitreus (walleye) (Eukaryotes > Animals > Fishes > other Teleostei)
Genes are placed on KEGG's reference pathway by orthology. The organism may not use every step.
Only part of this genome's gene assignments is listed here.
Class: Human Diseases > Infectious disease: bacterial

Many pathogenic bacteria can invade phagocytic and non-phagocytic cells and colonize them intracellularly, then become disseminated to other cells. Invasive bacteria induce their own uptake by non-phagocytic host cells (e.g. epithelial cells) using two mechanisms referred to as zipper model and trigger model. Listeria, Staphylococcus, Streptococcus, and Yersinia are examples of bacteria that enter using the zipper model. These bacteria express proteins on their surfaces that interact with cellular receptors, initiating signalling cascades that result in close apposition of the cellular membrane around the entering bacteria. Shigella and Salmonella are the examples of bacteria entering cells using the trigger model. These bacteria use type III secretion systems to inject protein effectors that interact with the actin cytoskeleton.

## Interactions and regulation (reference wiring, genes placed by orthology)
* ctnnb1/144528596 [CTNNB1] is linked to ctnna2/ctnna1 (relation type not given).
* cbl/144527405 [CBL] ubiquitinates met.
* met phosphorylates gab1.
* gab1 activates pik3r3b group (pik3r3b, pik3r2, pik3r1, pik3cb, 144518079 [PIK3R1_2_3], 144526830 [PIK3R1_2_3], 144526800 [PIK3CA_B_D]) and crk/crkl/144527510 [CRK].
* src/144517135 [SRC] activates 144519874 [PTK2].
* fn1a activates itga5 group (itga5, itgb1a, 144516427 [ITGA5], 144526106 [ITGB1]).
* itga5 group activates ilk/144514585 [ILK].
* ilk/144514585 [ILK] phosphorylates pxnb/144516603 [PXN].
* pxnb/144516603 [PXN] activates actb2/actb1/144518084 [ACTB_G1].
* rhogb/rhogd activates elmo1/elmo2/elmo3.
* wasla/144537720 [WASL] activates arpc5b group (arpc5b, arpc4l, arpc4, arpc1a, arpc1b, arpc2, 144527118 [ARPC5], 144530577 [ARPC1A_B]).
* arpc5b group activates actb2/actb1/144518084 [ACTB_G1].
* rhoaa group (rhoaa, rhoab, 144516887 [RHOA], 144520966 [RHOA]) activates actb2/actb1/144518084 [ACTB_G1].

## Genes
* pik3cb (144515681): phosphatidylinositol 4,5-bisphosphate 3-kinase catalytic subunit beta isoform isoform X1 [K00922; EC 2.7.1.153]
* 144526800: phosphatidylinositol 4,5-bisphosphate 3-kinase catalytic subunit alpha isoform [K00922; EC 2.7.1.153]
* 144517739: dynamin 1/3 [K01528; EC 3.6.5.5]
* dnm3a (144523775): dynamin 1/3 [K01528; EC 3.6.5.5]
* dnm3b (144527032): dynamin 1/3 [K01528; EC 3.6.5.5]
* dnm1a (144531791): dynamin 1/3 [K01528; EC 3.6.5.5]
* ctnnb1 (144519945): catenin beta 1 [K02105]
* 144528596: catenin beta 1 [K02105]
* 144518079: phosphoinositide-3-kinase regulatory subunit alpha/beta/delta [K02649]
* pik3r3b (144523026): phosphoinositide-3-kinase regulatory subunit alpha/beta/delta [K02649]
* pik3r2 (144526198): phosphoinositide-3-kinase regulatory subunit alpha/beta/delta [K02649]
* 144526830: phosphoinositide-3-kinase regulatory subunit alpha/beta/delta [K02649]
* pik3r1 (144530954): phosphoinositide-3-kinase regulatory subunit alpha/beta/delta [K02649]
* crk (144515729): C-crk adapter molecule crk [K04438]
* 144527510: C-crk adapter molecule crk [K04438]
* crkl (144531061): C-crk adapter molecule crk [K04438]
* 144516887: Ras homolog gene family, member A [K04513]
* rhoaa (144520457): Ras homolog gene family, member A [K04513]
* rhoab (144520653): Ras homolog gene family, member A [K04513]
* 144520966: Ras homolog gene family, member A [K04513]
* cltb (144524573): clathrin light chain B [K04645]
* 144515568: clathrin heavy chain [K04646]
* cltcl1 (144518445): clathrin heavy chain [K04646]
* cltca (144527803): clathrin heavy chain [K04646]
* cbl (144515406): E3 ubiquitin-protein ligase CBL [K04707; EC 2.3.2.27]
* 144527405: E3 ubiquitin-protein ligase CBL [K04707; EC 2.3.2.27]
* met (144521863): proto-oncogene tyrosine-protein kinase Met [K05099; EC 2.7.10.1]
* ctnna2 (144524558): catenin alpha [K05691]
* ctnna1 (144524591): catenin alpha [K05691]
* 144518084: actin beta/gamma 1 [K05692]
* actb2 (144530278): actin beta/gamma 1 [K05692]
* actb1 (144534374): actin beta/gamma 1 [K05692]
* 144517135: tyrosine-protein kinase Src [K05704; EC 2.7.10.2]
* src (144521299): tyrosine-protein kinase Src [K05704; EC 2.7.10.2]
* fn1a (144525056): fibronectin 1 [K05717]
* 144526106: integrin beta 1 [K05719]
* itgb1a (144537520): integrin beta 1 [K05719]
* 144519874: focal adhesion kinase 1 [K05725; EC 2.7.10.2]
* arpc5b (144523194): actin related protein 2/3 complex, subunit 5 [K05754]
* 144527118: actin related protein 2/3 complex, subunit 5 [K05754]
* arpc4l (144516522): actin related protein 2/3 complex, subunit 4 [K05755]
* arpc4 (144516812): actin related protein 2/3 complex, subunit 4 [K05755]
* 144530577: actin related protein 2/3 complex, subunit 1A/1B [K05757]
* arpc1a (144534455): actin related protein 2/3 complex, subunit 1A/1B [K05757]
* arpc1b (144534464): actin related protein 2/3 complex, subunit 1A/1B [K05757]
* arpc2 (144512916): actin related protein 2/3 complex, subunit 2 [K05758]
* 144516603: paxillin [K05760]
* pxnb (144517971): paxillin [K05760]
* 144514585: integrin-linked kinase [K06272; EC 2.7.11.1]
* ilk (144528042): integrin-linked kinase [K06272; EC 2.7.11.1]
* cav1 (144521865): caveolin 1 [K06278]
* shc1 (144519622): SHC-transforming protein 1 [K06279]
* 144516427: integrin alpha 5 [K06484]
* itga5 (144521256): integrin alpha 5 [K06484]
* rhogb (144513992): Ras homolog gene family, member G [K07863]
* rhogd (144524540): Ras homolog gene family, member G [K07863]
* gab1 (144525556): GRB2-associated-binding protein 1 [K09593]
* elmo1 (144528601): engulfment and cell motility protein 1 [K12366]
* cav2 (144521866): caveolin 2 [K12958]
* cav3 (144516232): caveolin 3 [K12959]
* shc2 (144522917): SHC-transforming protein 2 [K17447]
* shc3 (144531681): SHC-transforming protein 3 [K17448]
* elmo2 (144516697): engulfment and cell motility protein 2 [K18985]
* elmo3 (144522626): engulfment and cell motility protein 3 [K19241]
* wasla (144521828): neural Wiskott-Aldrich syndrome protein [K23612]
* 144537720: neural Wiskott-Aldrich syndrome protein [K23612]
